EMBL GEMs Ochrovirga pacifica S85: Pentose phosphate pathway
Organism: Ochrovirga pacifica S85
11 reactions and 10 genes.
The model file names no subsystems; reactions are grouped by the subsystem or pathway that their identifiers have in BiGG, VMH, KEGG or MetaCyc, so a group may be only a fragment of its pathway.

reaction | equation | compartment | EC | gene rule | PMID
2-dehydro-3-deoxy-phosphogluconate aldolase | 2-Dehydro-3-deoxy-D-gluconate 6-phosphate → Glyceraldehyde 3-phosphate + Pyruvate | cytosol | 4.1.2.55 | WP_010134033.1 | -
Transaldolase | Glyceraldehyde 3-phosphate + Sedoheptulose 7-phosphate ⇌ D-Erythrose 4-phosphate + D-Fructose 6-phosphate | cytosol | 2.2.1.2 | WP_010134853.1 | -
Sedoheptulose 1,7-bisphosphate D-glyceraldehyde-3-phosphate-lyase | Sedoheptulose 1,7-bisphosphate ⇌ Dihydroxyacetone phosphate + D-Erythrose 4-phosphate | cytosol | 4.1.2.13 | WP_010134547.1 | -
Transketolase | D-Erythrose 4-phosphate + D-Xylulose 5-phosphate ⇌ D-Fructose 6-phosphate + Glyceraldehyde 3-phosphate | cytosol | 2.2.1.1 | WP_010134816.1 and WP_029489295.1 | -
Transketolase | Alpha-D-Ribose 5-phosphate + D-Xylulose 5-phosphate ⇌ Glyceraldehyde 3-phosphate + Sedoheptulose 7-phosphate | cytosol | 2.2.1.1 | WP_010134816.1 and WP_029489295.1 | -
Phosphofructokinase (s7p) | ATP + Sedoheptulose 7-phosphate → ADP + H+ + Sedoheptulose 1,7-bisphosphate | cytosol | 2.7.1.11 | WP_010135639.1 | -
Beta-D-Glucose-6-phosphate NADP+ 1-oxoreductase | NADP+ + Beta D glucose 6 phosphate → 6-phospho-D-glucono-1,5-lactone + H+ + NADPH | cytosol | 1.1.1.49 | - | -
6-phosphogluconolactonase | 6-phospho-D-glucono-1,5-lactone + H2O → 6-Phospho-D-gluconate + H+ | cytosol | 3.1.1.31 | WP_010134466.1 or WP_010136659.1 | -
Phosphogluconate dehydrogenase | 6-Phospho-D-gluconate + NADP+ → CO2 + NADPH + D-Ribulose 5-phosphate | cytosol | 1.1.1.44 | - | -
Ribulose 5-phosphate 3-epimerase | D-Ribulose 5-phosphate ⇌ D-Xylulose 5-phosphate | cytosol | 5.1.3.1 | WP_010134615.1 | -
Ribose-5-phosphate isomerase | Alpha-D-Ribose 5-phosphate ⇌ D-Ribulose 5-phosphate | cytosol | 5.3.1.6 | WP_010135506.1 | -